Urate degradation in Lacunisphaera limnophila

Class: Purine metabolism. Proteins placed by automatic annotation (unreviewed entries).

Sub-pathway: (S)-allantoin from urate
Step 3 of 3: 2-oxo-4-hydroxy-4-carboxy-5-ureidoimidazoline decarboxylase (EC 4.1.1.97). Genes: pucL (Verru16b_01356, A0A1D8ATS1)
  5-hydroxy-2-oxo-4-ureido-2,5-dihydro-1H-imidazole-5-carboxylate + H(+) = (S)-allantoin + CO2 [RHEA:26301]
